MapMan bin: Protein biosynthesis > organelle machinery > plastidial ribosome biogenesis > large ribosomal subunit proteome > component bL33c
Species: Beta vulgaris subsp. vulgaris
Database: MapMan bin assignment (MapMan store resource 534)
Identifier: 17.6.2.2.28
Parent bin: Protein biosynthesis > organelle machinery > plastidial ribosome biogenesis > large ribosomal subunit proteome

Genes assigned to this bin (1):
- alg63309.1
